L-methionine biosynthesis via de novo pathway in Pedobacter petrophilus

Class: Amino-acid biosynthesis. Proteins placed by automatic annotation (unreviewed entries).

Sub-pathway: L-homocysteine from O-succinyl-L-homoserine
Step 1 of 1. Genes: metZ (GJU39_03750, A0A7K0FUA9)
  O-succinyl-L-homoserine + hydrogen sulfide = L-homocysteine + succinate [RHEA:27826]

Sub-pathway: L-homoserine from L-aspartate
Step 1 of 3: aspartate kinase (EC 2.7.2.4). Genes: GJU39_16305 (A0A7K0G211), GJU39_17560 (A0A7K0G2Q6)
  L-aspartate + ATP = 4-phospho-L-aspartate + ADP [RHEA:23776]
Step 1 of 3: aspartate kinase (EC 2.7.2.4); homoserine dehydrogenase (EC 1.1.1.3). Genes: thrA (GJU39_20660, A0A7K0G3W0)
  L-aspartate + ATP = 4-phospho-L-aspartate + ADP [RHEA:23776]
  L-homoserine + NAD(+) = L-aspartate 4-semialdehyde + NADH + H(+) [RHEA:15757]
  L-homoserine + NADP(+) = L-aspartate 4-semialdehyde + NADPH + H(+) [RHEA:15761]
Step 2 of 3: aspartate-semialdehyde dehydrogenase (EC 1.2.1.11). Genes: asd (GJU39_00605, A0A7K0FT69)
  L-aspartate 4-semialdehyde + phosphate + NADP(+) = 4-phospho-L-aspartate + NADPH + H(+) [RHEA:24284]
Step 3 of 3: homoserine dehydrogenase (EC 1.1.1.3). Genes: GJU39_08270 (A0A7K0FWU5)
  L-homoserine + NADP(+) = L-aspartate 4-semialdehyde + NADPH + H(+) [RHEA:15761]

Sub-pathway: L-methionine from L-homocysteine (MetE route)
Step 1 of 1: 5-methyltetrahydropteroyltriglutamate--homocysteine S-methyltransferase (EC 2.1.1.14). Genes: metE (GJU39_06305, A0A7K0FVZ3)
  5-methyltetrahydropteroyltri-L-glutamate + L-homocysteine = tetrahydropteroyltri-L-glutamate + L-methionine [RHEA:21196]

Sub-pathway: L-methionine from L-homocysteine (MetH route)
Step 1 of 1: methionine synthase (EC 2.1.1.13). Genes: metH (GJU39_21730, A0A7K0G4H2)
  (6S)-5-methyl-5,6,7,8-tetrahydrofolate + L-homocysteine = (6S)-5,6,7,8-tetrahydrofolate + L-methionine [RHEA:11172]

Sub-pathway: O-acetyl-L-homoserine from L-homoserine
Step 1 of 1: homoserine O-acetyltransferase (EC 2.3.1.31). Genes: metX (GJU39_08265, A0A7K0FXI7)
  L-homoserine + acetyl-CoA = O-acetyl-L-homoserine + CoA [RHEA:13701]
